Pathway: Amino sugar and nucleotide sugar metabolism - Thioclava nitratireducens
KEGG pathway thw00520
Organism: Thioclava nitratireducens (Prokaryotes > Bacteria > Alphaproteobacteria > Thioclava)
Derived from the reference map by orthology, which does not show that the pathway is active here.
Class: Metabolism > Carbohydrate metabolism

[UDP-MurNAc biosynthesis, Fru-6P => UDP-MurNAc (module M00995, complete in this genome)]
1) D-Fructose 6-phosphate => D-Glucosamine 6-phosphate. L-Glutamine + D-Fructose 6-phosphate <=> L-Glutamate + D-Glucosamine 6-phosphate (R00768, EC 2.6.1.16). Catalysed by glutamine---fructose-6-phosphate transaminase (isomerizing): BMG03_08155.
2) D-Glucosamine 6-phosphate <=> alpha-D-Glucosamine 1-phosphate. alpha-D-Glucosamine 1-phosphate <=> D-Glucosamine 6-phosphate (R02060, EC 5.4.2.10). Catalysed by phosphoglucosamine mutase: BMG03_15065.
3) alpha-D-Glucosamine 1-phosphate => N-Acetyl-alpha-D-glucosamine 1-phosphate. Acetyl-CoA + alpha-D-Glucosamine 1-phosphate <=> CoA + N-Acetyl-alpha-D-glucosamine 1-phosphate (R05332, EC 2.3.1.157). Catalysed by bifunctional UDP-N-acetylglucosamine pyrophosphorylase / glucosamine-1-phosphate N-acetyltransferase: BMG03_08160.
4) N-Acetyl-alpha-D-glucosamine 1-phosphate => UDP-N-acetyl-alpha-D-glucosamine. UTP + N-Acetyl-alpha-D-glucosamine 1-phosphate <=> Diphosphate + UDP-N-acetyl-alpha-D-glucosamine (R00416, EC 2.7.7.23). Catalysed by bifunctional UDP-N-acetylglucosamine pyrophosphorylase / glucosamine-1-phosphate N-acetyltransferase: BMG03_08160.
5) UDP-N-acetyl-alpha-D-glucosamine => UDP-N-acetyl-3-(1-carboxyvinyl)-D-glucosamine. Phosphoenolpyruvate + UDP-N-acetyl-alpha-D-glucosamine <=> UDP-N-acetyl-3-(1-carboxyvinyl)-D-glucosamine + Orthophosphate (R00660, EC 2.5.1.7). Catalysed by UDP-N-acetylglucosamine 1-carboxyvinyltransferase: BMG03_04110.
6) UDP-N-acetyl-3-(1-carboxyvinyl)-D-glucosamine => UDP-N-acetylmuramate. UDP-N-acetylmuramate + NAD+ <=> UDP-N-acetyl-3-(1-carboxyvinyl)-D-glucosamine + NADH + H+ (R03191, EC 1.3.1.98). Catalysed by UDP-N-acetylmuramate dehydrogenase: BMG03_14015. Alternatively: UDP-N-acetylmuramate + NADP+ <=> UDP-N-acetyl-3-(1-carboxyvinyl)-D-glucosamine + NADPH + H+ (R03192, EC 1.3.1.98). Catalysed by UDP-N-acetylmuramate dehydrogenase: BMG03_14015.

[UDP-Glc biosynthesis, Glc => UDP-Glc (module M00549, complete in this genome)]
1) alpha-D-Glucose => alpha-D-Glucose 6-phosphate. ATP + alpha-D-Glucose <=> ADP + alpha-D-Glucose 6-phosphate (R01786, EC 2.7.1.2). Catalysed by glucokinase: BMG03_10465.
2) alpha-D-Glucose 6-phosphate <=> D-Glucose 1-phosphate. D-Glucose 1-phosphate <=> alpha-D-Glucose 6-phosphate (R00959, EC 5.4.2.2). Catalysed by phosphoglucomutase: BMG03_10855.
3) D-Glucose 1-phosphate <=> UDP-glucose. UTP + D-Glucose 1-phosphate <=> Diphosphate + UDP-glucose (R00289, EC 2.7.7.9). Catalysed by UTP--glucose-1-phosphate uridylyltransferase: BMG03_01595.

[UDP-Xyl/L-Ara biosynthesis, UDP-Glc => UDP-Xyl => UDP-L-Ala (module M00997, complete in this genome)]
1) UDP-glucose => UDP-glucuronate. UDP-glucose + H2O + 2 NAD+ <=> UDP-glucuronate + 2 NADH + 2 H+ (R00286, EC 1.1.1.22). Catalysed by UDPglucose 6-dehydrogenase: BMG03_15390.
2) UDP-glucuronate => UDP-D-xylose. UDP-glucuronate <=> UDP-D-xylose + CO2 (R01384, EC 4.1.1.35). Catalysed by UDP-glucuronate decarboxylase: BMG03_07520.
3) UDP-D-xylose <=> UDP-L-arabinose. UDP-L-arabinose <=> UDP-D-xylose (R01473, EC 5.1.3.5). Catalysed by UDP-arabinose 4-epimerase: BMG03_08115.

[GDP-Man biosynthesis, Fru-6P => GDP-Man (module M01000, complete in this genome)]
1) D-Fructose 6-phosphate <=> D-Mannose 6-phosphate. D-Mannose 6-phosphate <=> D-Fructose 6-phosphate (R00772, EC 5.3.1.8). Catalysed by mannose-1-phosphate guanylyltransferase / mannose-6-phosphate isomerase: BMG03_04700, BMG03_10315, BMG03_12910.
2) D-Mannose 6-phosphate <=> D-Mannose 1-phosphate (R01818, EC 5.4.2.8). Catalysed by phosphomannomutase: BMG03_18050.
3) D-Mannose 1-phosphate <=> GDP-mannose. GTP + D-Mannose 1-phosphate <=> Diphosphate + GDP-mannose (R00885, EC 2.7.7.13). Catalysed by mannose-1-phosphate guanylyltransferase / mannose-6-phosphate isomerase: BMG03_04700, BMG03_10315, BMG03_12910.

[UDP-MurNAc biosynthesis, anhMurNAc => UDP-MurNAc (module M00996, partly present)]
1) 1,6-Anhydro-N-acetyl-beta-muramate => N-Acetylmuramic acid 6-phosphate. ATP + 1,6-Anhydro-N-acetyl-beta-muramate + H2O <=> ADP + N-Acetylmuramic acid 6-phosphate (R12755, EC 2.7.1.170). Catalysed by anhydro-N-acetylmuramic acid kinase: BMG03_09745.
2) N-Acetylmuramic acid 6-phosphate => N-Acetylmuramate. Reaction R11785. No gene is listed for this step.
3) N-Acetylmuramate => N-Acetylmuramic acid alpha-1-phosphate. N-Acetylmuramate + ATP <=> N-Acetylmuramic acid alpha-1-phosphate + ADP (R11024, EC 2.7.1.221). Catalysed by N-acetylmuramate 1-kinase: BMG03_02265.
4) N-Acetylmuramic acid alpha-1-phosphate => UDP-N-acetylmuramate. N-Acetylmuramic acid alpha-1-phosphate + UTP <=> UDP-N-acetylmuramate + Diphosphate (R11025, EC 2.7.7.99). Catalysed by N-acetyl-alpha-D-muramate 1-phosphate uridylyltransferase: BMG03_02270.

[Further reactions]
  UDP-glucuronate <=> UDP-D-galacturonate (R01385, EC 5.1.3.6). Catalysed by UDP-glucuronate 4-epimerase: BMG03_03845.
  UDP-glucose <=> UDP-alpha-D-galactose (R00291, EC 5.1.3.2). Catalysed by UDP-glucose 4-epimerase: BMG03_01600, BMG03_09310.
  N-Acetyl-D-glucosamine 6-phosphate => D-Glucosamine 6-phosphate. N-Acetyl-D-glucosamine 6-phosphate + H2O <=> D-Glucosamine 6-phosphate + Acetate (R02059, EC 3.5.1.25). Catalysed by N-acetylglucosamine-6-phosphate deacetylase: BMG03_00715.
  N-Acetyl-D-glucosamine => N-Acetyl-alpha-D-glucosamine 1-phosphate. N-Acetyl-D-glucosamine + ATP <=> N-Acetyl-alpha-D-glucosamine 1-phosphate + ADP (R08968, EC 2.7.1.162, 2.7.1.-). Catalysed by N-acetylmuramate 1-kinase: BMG03_02265.
  D-Glucosamine => D-Glucosamine 6-phosphate. ATP + D-Glucosamine <=> ADP + D-Glucosamine 6-phosphate (R01961, EC 2.7.1.8). Catalysed by glucosamine kinase: BMG03_00710.
  Chitobiose => N-Acetyl-D-glucosamine. Chitobiose + H2O <=> 2 N-Acetyl-D-glucosamine (R00022, EC 3.2.1.52). Catalysed by beta-N-acetylhexosaminidase: BMG03_13425.
  alpha-D-Glucose 6-phosphate <=> beta-D-Fructose 6-phosphate (R02740, EC 5.3.1.9). Catalysed by glucose-6-phosphate isomerase: BMG03_14095.
  alpha-D-Glucose 6-phosphate <=> D-Fructose 6-phosphate (R13199, EC 5.3.1.9). Catalysed by glucose-6-phosphate isomerase: BMG03_14095.
  D-Glucose 1-phosphate <=> ADP-glucose. ATP + D-Glucose 1-phosphate <=> Diphosphate + ADP-glucose (R00948, EC 2.7.7.27). Catalysed by glucose-1-phosphate adenylyltransferase: BMG03_05940, BMG03_10840.
  D-Glucose 1-phosphate => dTDP-glucose. dTTP + D-Glucose 1-phosphate <=> Diphosphate + dTDP-glucose (R02328, EC 2.7.7.24). Catalysed by glucose-1-phosphate thymidylyltransferase: BMG03_01810, BMG03_04680.
  D-Mannose => D-Mannose 6-phosphate. Protein N(pi)-phospho-L-histidine + D-Mannose <=> Protein histidine + D-Mannose 6-phosphate (R02630, EC 2.7.1.191). Catalysed by mannose PTS system EIIA component: BMG03_18385.
  GDP-mannose => GDP-D-mannuronate. GDP-mannose + H2O + 2 NAD+ <=> GDP-D-mannuronate + 2 NADH + 2 H+ (R00880, EC 1.1.1.132). Catalysed by GDP-mannose 6-dehydrogenase: BMG03_12925.
  D-Fructose => D-Fructose 6-phosphate. ATP + D-Fructose <=> ADP + D-Fructose 6-phosphate (R00760, EC 2.7.1.4). Catalysed by fructokinase: BMG03_06775.

[Compounds on the reference map, across all species]
UDP-glucose; D-Glucose; UDP-N-acetyl-alpha-D-glucosamine; UDP-alpha-D-galactose; D-Fructose 6-phosphate; D-Fructose; GDP-mannose; D-Glucose 1-phosphate; CMP-N-acetylneuraminate; N-Acetyl-D-glucosamine; D-Mannose; UDP-glucuronate; D-Xylose; UDP-D-xylose; D-Glucuronate; UDP-N-acetyl-D-galactosamine; D-Arabinose; L-Arabinose; alpha-D-Glucose; N-Acetylneuraminate; D-Mannose 6-phosphate; GDP-L-fucose; D-Glucosamine; D-Galacturonate; D-Glucosamine 6-phosphate; N-Acetyl-D-glucosamine 6-phosphate; GDP-glucose; alpha-D-Galactose 1-phosphate; Chitin; ADP-glucose; CDP-glucose; UDP-D-galacturonate; D-Mannose 1-phosphate; N-Acetyl-D-mannosamine; alpha-D-Glucose 6-phosphate; Pectin; Chitosan; UDP-L-arabinose; GDP-D-mannuronate; alpha-D-Galactose; Ferricytochrome b5; Ferrocytochrome b5; L-Fucose; UDP-N-acetylmuramate; N-Acetyl-D-galactosamine; UDP-N-acetyl-D-mannosamine; CDP-4-dehydro-6-deoxy-D-glucose; GDP-4-dehydro-6-deoxy-D-mannose; UDP-apiose; Chitobiose; CDP-abequose; UDP-L-rhamnose; GDP-L-galactose; 1,4-beta-D-Xylan; Arabinan; N-Acetylmuramate; GDP-6-deoxy-D-talose; L-Fucose 1-phosphate; GDP-6-deoxy-D-mannose; N-Glycoloyl-neuraminate; CDP-3,6-dideoxy-D-glucose; CDP-3,6-dideoxy-D-mannose; CMP-N-glycoloylneuraminate; UDP-alpha-D-galactofuranose; beta-L-Arabinose 1-phosphate; 1-Phospho-alpha-D-galacturonate; UDP-4-dehydro-6-deoxy-D-glucose; N-Acetyl-D-mannosamine 6-phosphate; CDP-4-dehydro-3,6-dideoxy-D-glucose; N-Acetyl-alpha-D-glucosamine 1-phosphate; UDP-N-acetyl-2-amino-2-deoxy-D-glucuronate; UDP-2-acetamido-4-dehydro-2,6-dideoxyglucose; UDP-2-acetamido-4-amino-2,4,6-trideoxy-alpha-D-glucose; UDP-N-acetyl-3-(1-carboxyvinyl)-D-glucosamine; D-Glucuronate 1-phosphate; D-Glucosaminide; alpha-D-Glucosamine 1-phosphate; UDP-N-acetyl-D-mannosaminouronate; N-Acetylneuraminate 9-phosphate; D-Galactosamine 6-phosphate; UDP-6-sulfoquinovose; UDP-N-acetyl-D-galactosaminuronic acid; GDP-L-gulose; UDP-L-Ara4N; UDP-L-Ara4FN; UDP-L-Ara4O; Undecaprenyl phosphate alpha-L-Ara4FN; Undecaprenyl phosphate alpha-L-Ara4N; alpha-D-Arabinopyranose 1-phosphate; N-Acetylmuramic acid 6-phosphate; GDP-D-arabinopyranose; CDP-4-dehydro-3,6-dideoxy-D-glucose epimer; CDP-ascarylose; UDP-4-keto-rhamnose; N-Acetyl-alpha-D-galactosamine 1-phosphate; UDP-L-arabinofuranose; UDP-2,3-diacetamido-2,3-dideoxy-alpha-D-glucuronate; UDP-2,3-diacetamido-2,3-dideoxy-alpha-D-mannuronate; 1,6-Anhydro-N-acetyl-beta-muramate; UDP-2-acetamido-2,6-dideoxy-beta-L-arabino-hexos-4-ulose; UDP-4-amino-4,6-dideoxy-N-acetyl-beta-L-altrosamine; UDP-2,4-bis(acetamido)-2,4,6-trideoxy-beta-L-altropyranose; 2,4-Bis(acetamido)-2,4,6-trideoxy-beta-L-altropyranose; Pseudaminic acid; CMP-pseudaminic acid; UDP-N,N'-diacetylbacillosamine; UDP-2-acetamido-3-amino-2,3-dideoxy-alpha-D-glucuronate; UDP-2-acetamido-2-deoxy-alpha-D-ribo-hex-3-uluronate; N,N'-Diacetyllegionaminate; CMP-N,N'-diacetyllegionaminate; 2,4-Diacetamido-2,4,6-trideoxy-D-mannopyranose; GDP-4-amino-4,6-dideoxy-alpha-D-mannose; GDP-4-acetamido-4,6-dideoxy-alpha-D-mannose; 3-Deoxy-D-glycero-D-galacto-non-2-ulopyranosonate; N-Acetylmuramic acid alpha-1-phosphate; 3-Deoxy-D-glycero-D-galacto-non-2-ulopyranosonate 9-phosphate; CMP-3-deoxy-D-glycero-D-galacto-non-2-ulopyranosonate; alpha-D-Galactosamine 1-phosphate; UDP-N-acetyl-alpha-D-xylosamine

[Modules complete in this genome]
  UDP-Glc biosynthesis, Glc => UDP-Glc (M00549)
  UDP-GlcNAc biosynthesis, prokaryotes, Fru-6P => UDP-GlcNAc (M00909)
  UDP-MurNAc biosynthesis, Fru-6P => UDP-MurNAc (M00995)
  UDP-Xyl/L-Ara biosynthesis, UDP-Glc => UDP-Xyl => UDP-L-Ala (M00997)
  UDP-GlcA/GalA biosynthesis, UDP-Glc => UDP-GlcA => UDP-GalA (M00999)
  GDP-Man biosynthesis, Fru-6P => GDP-Man (M01000)

[Related pathways]
  Glycolysis / Gluconeogenesis; Pentose and glucuronate interconversions; Fructose and mannose metabolism; Galactose metabolism; Ascorbate and aldarate metabolism; Starch and sucrose metabolism; Polyketide sugar unit biosynthesis; Acarbose and validamycin biosynthesis; Lipopolysaccharide biosynthesis; Peptidoglycan biosynthesis
